One subsystem of 2490633.3 (emmamglass/ProbioticsAndWomensHealth), a genome-scale metabolic model of Streptococcus periodonticum: 4 reactions and 6 genes.
The model file names no subsystems; reactions are grouped by the subsystem or pathway that their identifiers have in BiGG, VMH, KEGG or MetaCyc, so a group may be only a fragment of its pathway.
Gene identifiers with a prefix, such as sanc:SANR_1938, appear to be sequence matches in KEGG and can belong to other species.

reaction | equation | compartment | EC | gene rule | PMID
4-Carboxymuconolactone carboxy-lyase | 4-Carboxymuconolactone + H+ -> 3-oxoadipate-enol-lactone + CO2 | cytosol | 4.1.1.44 | sanc:SANR_1938 or spei:EHW89_03855 or byl:A4V09_10745 | -
4-Carboxymethylbut-3-en-4-olide enol-lactonohydrolase | 3-oxoadipate-enol-lactone + H2O <-> 3-Oxoadipate + H+ | cytosol | 3.1.1.24 | mip:AXH82_06675 | -
(S)-3-Hydroxybutanoyl-CoA:NADP+ oxidoreductase | NADPH + H+ + Acetoacetyl-CoA <-> NADP + (S)-3-Hydroxybutyryl-CoA | cytosol | 1.1.1.157 | spei:EHW89_04625 | -
4-oxalocrotonate tautomerase | 2-Hydroxymuconate <-> 4-Oxalocrotonate | cytosol | 5.3.2.-, 5.3.2.6 | sans:DK43_05625 | -

Genes: sanc:SANR_1938, spei:EHW89_03855, byl:A4V09_10745, mip:AXH82_06675, spei:EHW89_04625, sans:DK43_05625

Subsystem: Benzoate degradation